A KEGG organism pathway
Organism: Paenacidovorax monticola (Prokaryotes > Bacteria > Betaproteobacteria > Paenacidovorax)
The steps and any description are KEGG's general ones. This genome's genes are matched to them by orthology.

## Reactions
  5-Fluoromuconolactone => 2-Maleylacetate. 5-Fluoromuconolactone + H2O <=> 2-Maleylacetate + Hydrofluoric acid (R08120, EC 3.1.1.45). Catalysed by carboxymethylenebutenolidase: H9L24_09945.
  4-Fluoromuconolactone => 2-Maleylacetate. 4-Fluoromuconolactone + H2O <=> 2-Maleylacetate + Hydrofluoric acid (R08121, EC 3.1.1.45). Catalysed by carboxymethylenebutenolidase: H9L24_09945.

The pathway described above: Fluorobenzoate degradation - Paenacidovorax monticola
KEGG pathway amon00364
Class: Metabolism > Xenobiotics biodegradation and metabolism
